CEACAM1
Organism: Macaca mulatta

Ligands in cell-cell communication lists:
1. CEACAM1: listed by ConnectomeDB2025; inferred from the human pair; PMID 11520797
2. LOC708398: listed by ConnectomeDB2025; inferred from the human pair; PMID 24743304